Pentose phosphate pathway in Nyssa sinensis

Class: Carbohydrate degradation. Proteins placed by automatic annotation (unreviewed entries).

Sub-pathway: D-ribose 5-phosphate from D-ribulose 5-phosphate (non-oxidative stage)
Step 1 of 1: ribose-5-phosphate isomerase (EC 5.3.1.6). Genes: F0562_033429 (A0A5J5ADN4), F0562_032581 (A0A5J5ANM2), F0562_029567 (A0A5J5B333), F0562_019670 (A0A5J5BPI2)
  aldehydo-D-ribose 5-phosphate = D-ribulose 5-phosphate [RHEA:14657]

Sub-pathway: D-glyceraldehyde 3-phosphate and beta-D-fructose 6-phosphate from D-ribose 5-phosphate and D-xylulose 5-phosphate (non-oxidative stage)
Step 2 of 3: transaldolase (EC 2.2.1.2). Genes: F0562_034410 (A0A5J5AJZ4)
  D-sedoheptulose 7-phosphate + D-glyceraldehyde 3-phosphate = D-erythrose 4-phosphate + beta-D-fructose 6-phosphate [RHEA:17053]

Sub-pathway: D-ribulose 5-phosphate from D-glucose 6-phosphate (oxidative stage)
Step 1 of 3: glucose-6-phosphate dehydrogenase (NADP(+)) (EC 1.1.1.49); glucose-6-phosphate dehydrogenase [NAD(P)(+)] (EC 1.1.1.363). Genes: F0562_008175 (A0A5J5A9P6), F0562_008180 (A0A5J5AAY6), F0562_033568 (A0A5J5AFA6), F0562_004847 (A0A5J5AIY7), F0562_033124 (A0A5J5AQN7), F0562_020068 (A0A5J5BRH1), F0562_004550 (A0A5J5BZ21)
  D-glucose 6-phosphate + NADP(+) = 6-phospho-D-glucono-1,5-lactone + NADPH + H(+) [RHEA:15841]
Step 2 of 3: 6-phosphogluconolactonase (EC 3.1.1.31). Genes: F0562_033885 (A0A5J5AHT1), F0562_032999 (A0A5J5AR92), F0562_031010 (A0A5J5AUK8), F0562_031009 (A0A5J5AVQ2)
  6-phospho-D-glucono-1,5-lactone + H2O = 6-phospho-D-gluconate + H(+) [RHEA:12556]
Step 3 of 3: phosphogluconate dehydrogenase (NADP(+)-dependent, decarboxylating) (EC 1.1.1.44). Genes: F0562_013163 (A0A5J4ZXE6), F0562_033930 (A0A5J5AJD2)
  6-phospho-D-gluconate + NADP(+) = D-ribulose 5-phosphate + CO2 + NADPH [RHEA:10116]

Not placed at a step:
Other members. Genes: F0562_012936 (A0A5J4ZTZ8)
